A KEGG organism pathway
Organism: Methylibium sp. Pch-M (Prokaryotes > Bacteria > Betaproteobacteria > Methylibium)
Projected from a reference pathway through KEGG orthologs, so not all of it need apply to this organism.

## Reaction sequence 1
Step 1: Catechol => 2-Hydroxymuconate semialdehyde. Catechol + Oxygen <=> 2-Hydroxymuconate semialdehyde (R00816, EC 1.13.11.2). Catalysed by catechol 2,3-dioxygenase: C1M51_15420, C1M51_06310.
Step 2: 2-Hydroxymuconate semialdehyde => 2-Hydroxymuconate. 2-Hydroxymuconate semialdehyde + NAD+ + H2O <=> 2-Hydroxymuconate + NADH + H+ (R02762, EC 1.2.1.85). Catalysed by aminomuconate-semialdehyde/2-hydroxymuconate-6-semialdehyde dehydrogenase: C1M51_15410, C1M51_06465.
Step 3: 2-Hydroxymuconate <=> gamma-Oxalocrotonate (R03966, EC 5.3.2.6). Catalysed by 4-oxalocrotonate tautomerase: C1M51_06450, C1M51_16325.
Step 4: gamma-Oxalocrotonate => 2-Hydroxy-2,4-pentadienoate. gamma-Oxalocrotonate <=> 2-Hydroxy-2,4-pentadienoate + CO2 (R02602, EC 4.1.1.77). Catalysed by 2-oxo-3-hexenedioate decarboxylase: dmpH (C1M51_15395), dmpH (C1M51_06455).
- Alternative to steps 2-4: 2-Hydroxymuconate semialdehyde => 2-Hydroxy-2,4-pentadienoate. 2-Hydroxy-2,4-pentadienoate + Formate <=> 2-Hydroxymuconate semialdehyde + H2O (R02604, EC 3.7.1.9). Catalysed by 2-hydroxymuconate-semialdehyde hydrolase: C1M51_15405.
Step 5: 2-Hydroxy-2,4-pentadienoate => 4-Hydroxy-2-oxopentanoate. 2-Hydroxy-2,4-pentadienoate + H2O <=> 4-Hydroxy-2-oxopentanoate (R02601, EC 4.2.1.80). Catalysed by 2-keto-4-pentenoate hydratase: C1M51_17075, C1M51_11170, C1M51_17420; 2-oxopent-4-enoate/cis-2-oxohex-4-enoate hydratase: dmpE (C1M51_15400), dmpE (C1M51_06460).
Step 6: 4-Hydroxy-2-oxopentanoate => Pyruvate + Acetaldehyde. Acetaldehyde + Pyruvate <=> 4-Hydroxy-2-oxopentanoate (R00750, EC 4.1.3.39). Catalysed by 4-hydroxy-2-oxovalerate/4-hydroxy-2-oxohexanoate aldolase: dmpG (C1M51_06440), dmpG (C1M51_16320).
Step 7: Acetaldehyde <=> Acetyl-CoA. Acetaldehyde + CoA + NAD+ <=> Acetyl-CoA + NADH + H+ (R00228, EC 1.2.1.10). Catalysed by acetaldehyde/propanal dehydrogenase: C1M51_06445, C1M51_16315.
Step 8: New starting compound: 4-Methylcatechol => 2-Hydroxy-5-methyl-cis,cis-muconic semialdehyde. 4-Methylcatechol + Oxygen <=> 2-Hydroxy-5-methyl-cis,cis-muconic semialdehyde (R05295, EC 1.13.11.2). Catalysed by catechol 2,3-dioxygenase: C1M51_15420, C1M51_06310.
Step 9: 2-Hydroxy-5-methyl-cis,cis-muconic semialdehyde => 2-Hydroxy-5-methyl-cis,cis-muconate. 2-Hydroxy-5-methyl-cis,cis-muconic semialdehyde + NAD+ + H2O <=> 2-Hydroxy-5-methyl-cis,cis-muconate + NADH + H+ (R05353, EC 1.2.1.85). Catalysed by aminomuconate-semialdehyde/2-hydroxymuconate-6-semialdehyde dehydrogenase: C1M51_15410, C1M51_06465.
Step 10: 2-Hydroxy-5-methyl-cis,cis-muconate <=> 2-Oxo-5-methyl-cis-muconate (R05389, EC 5.3.2.6). Catalysed by 4-oxalocrotonate tautomerase: C1M51_06450, C1M51_16325.
Step 11: 2-Oxo-5-methyl-cis-muconate => 2-Hydroxy-cis-hex-2,4-dienoate. 2-Oxo-5-methyl-cis-muconate <=> 2-Hydroxy-cis-hex-2,4-dienoate + CO2 (R05374, EC 4.1.1.77). Catalysed by 2-oxo-3-hexenedioate decarboxylase: dmpH.
- Alternative to steps 9-11: 2-Hydroxy-5-methyl-cis,cis-muconic semialdehyde => 2-Hydroxy-cis-hex-2,4-dienoate. 2-Hydroxy-5-methyl-cis,cis-muconic semialdehyde + H2O <=> Formate + 2-Hydroxy-cis-hex-2,4-dienoate (R05865, EC 3.7.1.9). Catalysed by 2-hydroxymuconate-semialdehyde hydrolase: C1M51_15405.
Step 12: 2-Hydroxy-cis-hex-2,4-dienoate => 4-Hydroxy-2-oxohexanoic acid. 2-Hydroxy-cis-hex-2,4-dienoate + H2O <=> 4-Hydroxy-2-oxohexanoic acid (R05864, EC 4.2.1.132). Catalysed by 2-oxopent-4-enoate/cis-2-oxohex-4-enoate hydratase: dmpE.
Step 13: 4-Hydroxy-2-oxohexanoic acid => Pyruvate + Propanal. Propanal + Pyruvate <=> 4-Hydroxy-2-oxohexanoic acid (R05298, EC 4.1.3.43). Catalysed by 4-hydroxy-2-oxovalerate/4-hydroxy-2-oxohexanoate aldolase: dmpG.
Step 14: Propanal => Propanoyl-CoA. Propanal + NAD+ + CoA <=> Propanoyl-CoA + NADH + H+ (R09097, EC 1.2.1.87). Catalysed by acetaldehyde/propanal dehydrogenase: C1M51_06445, C1M51_16315.

## Reaction sequence 2
Step 1: Benzene => Phenol. Benzene + Oxygen + NADH + H+ <=> Phenol + NAD+ + H2O (R10042, EC 1.14.13.244). Catalysed by phenol/toluene 2-monooxygenase (NADH) P3/A3: C1M51_15445, C1M51_06260, C1M51_06285; phenol/toluene 2-monooxygenase (NADH) P1/A1: C1M51_06265, C1M51_06295, C1M51_15455; phenol/toluene 2-monooxygenase (NADH) P2/A2: C1M51_06290, C1M51_15450; phenol/toluene 2-monooxygenase (NADH) P4/A4: C1M51_15440, C1M51_06255, C1M51_06280; phenol/toluene 2-monooxygenase (NADH) P5/A5: C1M51_06275; phenol/toluene 2-monooxygenase (NADH) P0/A0: C1M51_06300, C1M51_15460.
Step 2: Phenol => Catechol. Phenol + Oxygen + NADH + H+ <=> Catechol + NAD+ + H2O (R10043, EC 1.14.13.244). Catalysed by phenol/toluene 2-monooxygenase (NADH) P3/A3: C1M51_15445, C1M51_06260, C1M51_06285; phenol/toluene 2-monooxygenase (NADH) P1/A1: C1M51_06265, C1M51_06295, C1M51_15455; phenol/toluene 2-monooxygenase (NADH) P2/A2: C1M51_06290, C1M51_15450; phenol/toluene 2-monooxygenase (NADH) P4/A4: C1M51_15440, C1M51_06255, C1M51_06280; phenol/toluene 2-monooxygenase (NADH) P5/A5: C1M51_06275; phenol/toluene 2-monooxygenase (NADH) P0/A0: C1M51_06300, C1M51_15460.

## Further reactions
- 2-Oxo-2,3-dihydrofuran-5-acetate => 3-Oxoadipate. 2-Oxo-2,3-dihydrofuran-5-acetate + H2O <=> 3-Oxoadipate (R02991, EC 3.1.1.24). Catalysed by 3-oxoadipate enol-lactonase: pcaD (C1M51_07500).
- Cyclohexane-1-carboxylate => trans-4-Hydroxycyclohexanecarboxylate. Cyclohexane-1-carboxylate + 2 Reduced ferredoxin + Oxygen + 2 H+ <=> trans-4-Hydroxycyclohexanecarboxylate + 2 Oxidized ferredoxin + H2O (R13327, EC 1.14.15.40). Catalysed by ferredoxin, 2Fe-2S: fdx (C1M51_16365).
- 3-Oxoadipyl-CoA => Succinyl-CoA + Acetyl-CoA. Succinyl-CoA + Acetyl-CoA <=> CoA + 3-Oxoadipyl-CoA (R00829, EC 2.3.1.16, 2.3.1.174). Catalysed by acetyl-CoA acyltransferase: C1M51_11210; 3-oxoadipyl-CoA thiolase: pcaF (C1M51_13595).
- 3-Hydroxypimeloyl-CoA => 3-Oxopimeloyl-CoA. 3-Hydroxypimeloyl-CoA + NAD+ <=> 3-Oxopimeloyl-CoA + NADH + H+ (R05305, EC 1.1.1.35). Catalysed by 3-hydroxyacyl-CoA dehydrogenase: C1M51_11215, C1M51_18690.
- 3-Oxopimeloyl-CoA => Glutaryl-CoA. 3-Oxopimeloyl-CoA + CoA <=> Glutaryl-CoA + Acetyl-CoA (R05586, EC 2.3.1.16). Catalysed by acetyl-CoA acyltransferase: C1M51_11210.
- Glutaryl-CoA => Crotonoyl-CoA. Glutaryl-CoA + Electron-transferring flavoprotein <=> Crotonoyl-CoA + Reduced electron-transferring flavoprotein + CO2 (R02488, EC 1.3.8.6). Catalysed by glutaryl-CoA dehydrogenase: C1M51_05465.
- Crotonoyl-CoA => (S)-3-Hydroxybutanoyl-CoA. (S)-3-Hydroxybutanoyl-CoA <=> Crotonoyl-CoA + H2O (R03026, EC 4.2.1.17). Catalysed by enoyl-CoA hydratase: C1M51_12100.
- (S)-3-Hydroxybutanoyl-CoA => Acetoacetyl-CoA. (S)-3-Hydroxybutanoyl-CoA + NADP+ <=> Acetoacetyl-CoA + NADPH + H+ (R01976, EC 1.1.1.157). Catalysed by 3-hydroxybutyryl-CoA dehydrogenase: C1M51_13600, C1M51_13700.
- Acetoacetyl-CoA => Acetyl-CoA. 2 Acetyl-CoA <=> CoA + Acetoacetyl-CoA (R00238, EC 2.3.1.16, 2.3.1.9). Catalysed by acetyl-CoA C-acetyltransferase: C1M51_06660, C1M51_00525, C1M51_18280, C1M51_18685; acetyl-CoA acyltransferase: C1M51_11210.
- 3-Sulfocatechol => 2-Hydroxymuconate. 3-Sulfocatechol + Oxygen + H2O <=> 2-Hydroxymuconate + Sulfite (R07795, EC 1.13.11.2). Catalysed by catechol 2,3-dioxygenase: C1M51_15420, C1M51_06310.

## Compounds on the reference map, across all species
Pyruvate; Acetyl-CoA; Oxaloacetate; Acetaldehyde; Catechol; Succinyl-CoA; Phenol; 4-Hydroxybenzoate; Benzoate; 2,3-Dihydroxybenzoate; 3,4-Dihydroxybenzoate; Acetoacetyl-CoA; Benzoyl-CoA; Glutaryl-CoA; Hydroquinone; 3-Hydroxybenzoate; 2-Hydroxy-2,4-pentadienoate; 2,5-Dihydroxybenzoate; 2-Hydroxymuconate semialdehyde; 3-Oxoadipate; Crotonoyl-CoA; Pimeloyl-CoA; (S)-3-Hydroxybutanoyl-CoA; 3-Carboxy-cis,cis-muconate; 2-Carboxy-2,5-dihydro-5-oxofuran-2-acetate; Benzene; Resorcinol; 2-Maleylacetate; 3-Oxoadipyl-CoA; Glutaconyl-1-CoA; cis,cis-Muconate; 2-Hydroxymuconate; 4-Methoxybenzoate; Benzene-1,2,4-triol; 4-Hydroxybenzoyl-CoA; gamma-Oxalocrotonate; 2-Oxo-2,3-dihydrofuran-5-acetate; 4-Hydroxy-2-oxopentanoate; 2-Pyrone-4,6-dicarboxylate; 3-Hydroxy-cis,cis-muconate; 4-Oxocyclohexanecarboxylate; cis-1,2-Dihydrobenzene-1,2-diol; 4-Carboxy-4-hydroxy-2-oxoadipate; (1E,3E)-4-Hydroxybuta-1,3-diene-1,2,4-tricarboxylate; trans-4-Hydroxycyclohexanecarboxylate; (1E)-4-Oxobut-1-ene-1,2,4-tricarboxylate; 3-Carboxy-2-hydroxymuconate semialdehyde; 4-Carboxy-2-hydroxymuconate semialdehyde; 3-Carboxy-2,5-dihydro-5-oxofuran-2-acetate; 2-Hydroxy-2-hydropyrone-4,6-dicarboxylate; Parapyruvate; 4-Methylene-2-oxoglutarate; (1R,6S)-1,6-Dihydroxycyclohexa-2,4-diene-1-carboxylate; Cyclohexa-1,5-diene-1-carbonyl-CoA; 2-Aminobenzenesulfonate; 3-Sulfocatechol; 3-Hydroxypimeloyl-CoA; 3-Oxopimeloyl-CoA; 6-Carboxyhex-2-enoyl-CoA; 6-Hydroxycyclohex-1-ene-1-carbonyl-CoA; Cyclohexa-2,5-diene-1-carbonyl-CoA; Cyclohexa-1,4-diene-1-carbonyl-CoA; Cyclohex-1-ene-1-carbonyl-CoA; 2-Hydroxycyclohexane-1-carbonyl-CoA; 2-Oxocyclohexane-1-carbonyl-CoA; 6-Oxocyclohex-1-ene-1-carbonyl-CoA; Cyclohexane-1-carboxylate; Cyclohexane-1-carbonyl-CoA; 5-Carboxy-2-pentenoyl-CoA; (S)-5-Oxo-2,5-dihydrofuran-2-acetate; 3,4-Didehydroadipyl-CoA; 3,4-Didehydroadipyl-CoA semialdehyde; 2,3-Epoxy-2,3-dihydrobenzoyl-CoA; 2,6-Dihydroxybenzoate; cis-4-Hydroxycyclohexane-1-carboxylate; 4-Oxocyclohex-2-ene-1-carboxylate; 4-Oxocyclohex-2,5-dienecarboxylate

Name of this pathway: Benzoate degradation - Methylibium sp. Pch-M
KEGG pathway metp00362
Class: Metabolism > Xenobiotics biodegradation and metabolism

## Modules complete in this genome
- Benzene degradation, benzene => catechol (M00548)
- Catechol meta-cleavage, catechol => acetyl-CoA / 4-methylcatechol => propanoyl-CoA (M00569)

## Related pathways
- Glycolysis / Gluconeogenesis; Citrate cycle (TCA cycle); Tyrosine metabolism; Phenylalanine metabolism; Chlorocyclohexane and chlorobenzene degradation; Aminobenzoate degradation; Folate biosynthesis
